ABC transporters - Candidatus Thiothrix sulfatifontis
KEGG pathway tsj02010
Organism: Candidatus Thiothrix sulfatifontis (Prokaryotes > Bacteria > other Gammaproteobacteria > Thiothrix)
Projected from a reference pathway through KEGG orthologs, so not all of it need apply to this organism.
Only part of this genome's gene assignments is listed here.
Class: Environmental Information Processing > Membrane transport

The ATP-binding cassette (ABC) transporters form one of the largest known protein families, and are widespread in bacteria, archaea, and eukaryotes. They couple ATP hydrolysis to active transport of a wide variety of substrates such as ions, sugars, lipids, sterols, peptides, proteins, and drugs. The structure of a prokaryotic ABC transporter usually consists of three components; typically two integral membrane proteins each having six transmembrane segments, two peripheral proteins that bind and hydrolyze ATP, and a periplasmic (or lipoprotein) substrate-binding protein. Many of the genes for the three components form operons as in fact observed in many bacterial and archaeal genomes. On the other hand, in a typical eukaryotic ABC transporter, the membrane spanning protein and the ATP-binding protein are fused, forming a multi-domain protein with the membrane-spanning domain (MSD) and the nucleotide-binding domain (NBD).

Interactions and regulation (reference wiring, genes placed by orthology)
  Key: -> activation, -| inhibition, => induced expression, =| repressed expression, --- binding, -+- dissociation, ..> indirect effect, -/- lost interaction, ... state change.
  Orthophosphate is linked to the complex of pstA + pstC (relation type not given)
  Nitrate/Nitrite/Cyanate is linked to ntrB (relation type not given)
  Orthophosphoric monoester is linked to the complex of phnC + phnE + phnD (relation type not given)
  Lipopolysaccharide is linked to L3K52_06425 [wzm] (relation type not given)
  Spermidine/Putrescine is linked to the complex of potA + potB + potC (relation type not given)
  Fe3+ is linked to L3K52_09245 [afuA] (relation type not given)
  Molybdate is linked to modA (relation type not given)
  Lipopolysaccharide is linked to the complex of lptB + lptG + lptF (relation type not given)
  Urea is linked to the complex of urtE + urtD + urtC + urtB + urtA (relation type not given)
  Oligopeptide is linked to oppB (relation type not given)
  Adenosine/Inosine/Uridine is linked to L3K52_04145 [nupB] (relation type not given)
  Zinc cation is linked to the complex of znuC + L3K52_05895 [znuA] (relation type not given)

Genes
  L3K52_09245: Fe(3+) ABC transporter substrate-binding protein [K02012]
  modA (L3K52_12210): molybdate transport system substrate-binding protein [K02020]
  pstC (L3K52_14385): phosphate transport system permease protein [K02037]
  pstA (L3K52_14390): phosphate transport system permease protein [K02038]
  phnC (L3K52_02535): phosphonate transport system ATP-binding protein [K02041; EC 7.3.2.2]
  phnE (L3K52_02525): phosphonate transport system permease protein [K02042]
  phnE (L3K52_02530): phosphonate transport system permease protein [K02042]
  phnD (L3K52_02540): phosphonate transport system substrate-binding protein [K02044]
  lptB (L3K52_17100): lipopolysaccharide export system ATP-binding protein [K06861; EC 7.5.2.5]
  lptF (L3K52_18420): lipopolysaccharide export system permease protein [K07091]
  L3K52_06425: ABC transporter permease [K09690]
  ftsX (L3K52_17670): cell division transport system permease protein [K09811]
  ftsE (L3K52_17665): cell division transport system ATP-binding protein [K09812]
  L3K52_05895: zinc ABC transporter substrate-binding protein [K09815]
  znuC (L3K52_05900): zinc transport system ATP-binding protein [K09817; EC 7.2.2.20]
  potC (L3K52_15000): spermidine/putrescine transport system permease protein [K11070]
  potB (L3K52_15005): spermidine/putrescine transport system permease protein [K11071]
  potA (L3K52_15010): spermidine/putrescine transport system ATP-binding protein [K11072; EC 7.6.2.11]
  lptG (L3K52_18425): lipopolysaccharide export system permease protein [K11720]
  urtA (L3K52_04070): urea transport system substrate-binding protein [K11959]
  urtB (L3K52_04075): urea transport system permease protein [K11960]
  urtC (L3K52_04080): urea transport system permease protein [K11961]
  urtD (L3K52_04085): urea transport system ATP-binding protein [K11962]
  urtE (L3K52_04090): urea transport system ATP-binding protein [K11963]
  ntrB (L3K52_06915): nitrate/nitrite transport system permease protein [K15577]
  oppB (L3K52_11725): oligopeptide transport system permease protein [K15581]
  cydC (L3K52_15555): ATP-binding cassette, subfamily C, bacterial CydC [K16012]
  cydD (L3K52_15560): ATP-binding cassette, subfamily C, bacterial CydD [K16013]
  L3K52_04145: ABC transporter permease [K23535]
